# Biosynthesis of unsaturated fatty acids - Weeksella virosa
KEGG pathway wvi01040
Organism: Weeksella virosa (Prokaryotes > Bacteria > Bacteroidota > Weeksella)
Genes are placed on KEGG's reference pathway by orthology. The organism may not use every step.
Class: Metabolism > Lipid metabolism

Reactions
  Palmitoyl-CoA => Hexadecanoic acid. Palmitoyl-CoA + H2O <=> CoA + Hexadecanoic acid (R01274, EC 3.1.2.20). Catalysed by acyl-CoA thioesterase II: Weevi_1815.
  Octadecanoyl-[acyl-carrier protein] => Oleoyl-[acyl-carrier protein]. Octadecanoyl-[acyl-carrier protein] + 2 Reduced ferredoxin + Oxygen + 2 H+ <=> Oleoyl-[acyl-carrier protein] + 2 Oxidized ferredoxin + 2 H2O (R03370, EC 1.14.19.2). Catalysed by acyl-[acyl-carrier protein] desaturase: Weevi_0221.
  Stearoyl-CoA => Oleoyl-CoA. Stearoyl-CoA + 2 Ferrocytochrome b5 + Oxygen + 2 H+ <=> Oleoyl-CoA + 2 Ferricytochrome b5 + 2 H2O (R02222, EC 1.14.19.1). Catalysed by stearoyl-CoA desaturase (Delta-9 desaturase): Weevi_1634.
  Palmitoyl-CoA => Palmitoleoyl-CoA. Palmitoyl-CoA + 2 Ferrocytochrome b5 + Oxygen + 2 H+ <=> Palmitoleoyl-CoA + 2 Ferricytochrome b5 + 2 H2O (R12173, EC 1.14.19.1). Catalysed by stearoyl-CoA desaturase (Delta-9 desaturase): Weevi_1634.
